Organism: Rattus norvegicus (translated from human by orthology)
Evidence: text mining, prediction, high-throughput screens or automatic expansion of pathway diagrams; not curated as such by hand

Text-mined or predicted regulation:
1. Transcription factors without a cited paper, each regulates transcription of [this gene product]: A0A8I5ZMQ8, A6HC66, A6IHU9, Egr1, Esr1, Fos, Foxa1, Gata2, Gata3, Hnf4a, Mitf, Runx1, Spi1, Tfap2c [PAZAR, DoRothEA confidence D]; A0A8I6ADX8, A6HL66, Adnp, Mafg, Meis2, Nfe2l1, Pax8, Pdx1, Pknox1 [ReMap, DoRothEA confidence D]; A6HB98 [ARACNe-GTEx, ReMap, DoRothEA confidence C]

Target: Tshz2
Identifier: M0R6R4